Organism: Orlajensenia leifsoniae. Proteins placed by automatic annotation (unreviewed entries).

Sub-pathway: dUMP from dCTP
Step 1 of 1: dCTP deaminase (dUMP-forming) (EC 3.5.4.30). Genes: dcd (E4M00_10315, A0A4Y9R373)
  dCTP + 2 H2O = dUMP + NH4(+) + diphosphate [RHEA:19205]

Sub-pathway: dUMP from dCTP (dUTP route)
Step 2 of 2: dUTP diphosphatase (EC 3.6.1.23). Genes: dut (E4M00_05225, A0A4Y9R3R4)
  dUTP + H2O = dUMP + diphosphate + H(+) [RHEA:10248]

Pathway: dUMP biosynthesis (pyrimidine metabolism) in Orlajensenia leifsoniae.
